Acetoin degradation in Sinosporangium album

Class: Ketone degradation. Proteins placed by automatic annotation (unreviewed entries).

Other members. Genes: SAMN05421505_104136 (A0A1G7U7R7)
